RNA polymerase in Thermosphaera aggregans DSM 11486

Genome GCF_000092185.1 (Crenarchaeota); 10 of 16 orthologous groups present.

- RpoA, DNA-directed RNA polymerase, alpha subunit/40 kD subunit (COG0202): TAGG_RS07035 (WP_245522037.1, 280 aa)
- RpoB, DNA-directed RNA polymerase, beta subunit/140 kD subunit (COG0085): TAGG_RS07105 (WP_245522072.1, 1173 aa)
- RpoC, DNA-directed RNA polymerase, beta' subunit/160 kD subunit (COG0086): TAGG_RS07095 (WP_052891830.1, 405 aa), TAGG_RS07100 (WP_013130259.1, 881 aa)
- RpoF, DNA-directed RNA polymerase, subunit F (COG1460): TAGG_RS00155 (WP_013128904.1, 121 aa)
- RpoZ, DNA-directed RNA polymerase, subunit K/omega (COG1758): TAGG_RS00865 (WP_013129041.1, 107 aa)
- RPB5, DNA-directed RNA polymerase, subunit H, RpoH/RPB5 (COG2012): TAGG_RS07110 (WP_013130261.1, 87 aa)
- RPB7, DNA-directed RNA polymerase, subunit E'/Rpb7 (COG1095): TAGG_RS06940 (WP_013130228.1, 192 aa)
- RPB9, DNA-directed RNA polymerase, subunit M/Transcription elongation factor TFIIS (COG1594): TAGG_RS00220 (WP_013128916.1, 114 aa), TAGG_RS06270 (WP_013130102.1, 97 aa)
- RPB11, DNA-directed RNA polymerase, subunit L/RPAC2 (COG1761): TAGG_RS00210 (WP_013128914.1, 92 aa)
- RPC10, DNA-directed RNA polymerase, subunit RPC12/RpoP, contains C4-type Zn-finger (COG1996): TAGG_RS04845 (WP_013129837.1, 491 aa)
Not found in this genome: RpoD (COG0568), RpoE (COG1595), RpoE (COG3343), RpoEps (COG5503), RpoN (COG1508), FliA (COG1191)
